Pyruvate fermentation in Chromobacterium alticapitis

Class: Fermentation. Proteins placed by automatic annotation (unreviewed entries).

Sub-pathway: formate from pyruvate
Step 1 of 1: formate C-acetyltransferase (EC 2.3.1.54). Genes: pflB (C2I19_10665, A0A2S5DFX4)
  formate + acetyl-CoA = pyruvate + CoA [RHEA:11844]
